Organism: Leptotrichia shahii. Proteins placed by automatic annotation (unreviewed entries).

Member: tRNA-guanosine(34) preQ1 transglycosylase (EC 2.4.2.29). Genes: tgt (JCM16776_0186, A0A510JQP2)
  7-aminomethyl-7-carbaguanine + guanosine(34) in tRNA = 7-aminomethyl-7-carbaguanosine(34) in tRNA + guanine [RHEA:24104]
Member: S-adenosylmethionine:tRNA ribosyltransferase-isomerase (EC 2.4.99.17). Genes: queA (JCM16776_1486, A0A510JPH1)
  7-aminomethyl-7-carbaguanosine(34) in tRNA + S-adenosyl-L-methionine = epoxyqueuosine(34) in tRNA + adenine + L-methionine + 2 H(+) [RHEA:32155]
Member: epoxyqueuosine reductase (EC 1.17.99.6). Genes: queH (JCM16776_1026, A0A510JNL1)
  epoxyqueuosine(34) in tRNA + AH2 = queuosine(34) in tRNA + A + H2O [RHEA:32159]

Pathway: tRNA-queuosine biosynthesis (trna modification) in Leptotrichia shahii.
